Solute transport > primary active transport > V-type ATPase complex > peripheral V1 subcomplex > subunit D
Eragrostis curvula, MapMan bin assignment (PLAZA 5.0)

Identifier: 24.1.1.2.4
Parent bin: Solute transport > primary active transport > V-type ATPase complex > peripheral V1 subcomplex

Genes assigned to this bin (6):
EJB05_04470 EJB05_09420 EJB05_16093 EJB05_16102 EJB05_33996 EJB05_54122
